Glycolysis / Gluconeogenesis in Millionella massiliensis Marseille P3215
Subsystem of EMBL GEMs Millionella massiliensis Marseille P3215, a genome-scale metabolic model of Millionella massiliensis Marseille P3215. It holds 15 reactions and 19 genes.
The model file names no subsystems; reactions are grouped by the subsystem or pathway that their identifiers have in BiGG, VMH, KEGG or MetaCyc, so a group may be only a fragment of its pathway.

- D-Glycerate 2-phosphate <=> H2O + Phosphoenolpyruvate in the cytosol. Enolase (EC 4.2.1.11), encoded by WP_071134501.1.
- ADP + H+ + Phosphoenolpyruvate => ATP + Pyruvate in the cytosol. Pyruvate kinase (EC 2.7.1.40), encoded by WP_071133547.1 or WP_071134842.1.
- ATP + D-Glucose => ADP + D-Glucose 6-phosphate + H+ in the cytosol. Hexokinase (D-glucose:ATP) (EC 2.7.1.2), encoded by WP_071134714.1.
- D-Glucose 6-phosphate <=> D-Fructose 6-phosphate in the cytosol. Glucose-6-phosphate isomerase (EC 5.3.1.9), encoded by WP_071135545.1.
- ATP + D-Fructose 6-phosphate => ADP + D-Fructose 1,6-bisphosphate + H+ in the cytosol. Phosphofructokinase (EC 2.7.1.11), encoded by WP_071134126.1.
- D-Fructose 1,6-bisphosphate <=> Dihydroxyacetone phosphate + Glyceraldehyde 3-phosphate in the cytosol. Fructose-bisphosphate aldolase (EC 4.1.2.13), encoded by WP_071133913.1 or WP_071135261.1.
- Dihydroxyacetone phosphate <=> Glyceraldehyde 3-phosphate in the cytosol. Triose-phosphate isomerase (EC 5.3.1.1), encoded by WP_071134422.1 or WP_071134751.1.
- Glyceraldehyde 3-phosphate + NAD+ + Phosphate <=> 3-Phospho-D-glyceroyl phosphate + H+ + NADH in the cytosol. Glyceraldehyde-3-phosphate dehydrogenase (EC 1.2.1.59), encoded by WP_071135062.1.
- 3-Phospho-D-glycerate + ATP <=> 3-Phospho-D-glyceroyl phosphate + ADP in the cytosol. Phosphoglycerate kinase (EC 2.7.2.3), encoded by WP_071134751.1.
- D-Fructose 1,6-bisphosphate + H2O => D-Fructose 6-phosphate + Phosphate in the cytosol. Fructose-bisphosphatase (EC 3.1.3.11), encoded by WP_071135558.1.
- D-Fructose 6-phosphate + Diphosphate => D-Fructose 1,6-bisphosphate + H+ + Phosphate in the cytosol. Phosphofructokinase (ppi-dependent (EC 2.7.1.90), encoded by WP_071133914.1.
- D-Glycerate 2-phosphate <=> 3-Phospho-D-glycerate in the cytosol. Phosphoglycerate mutase (EC 5.4.2.12), encoded by WP_071134035.1 or WP_071135327.1 or WP_071135631.1.
- Glycogen + Phosphate => D-Glucose 1-phosphate in the cytosol. Glycogen phosphorylase, encoded by WP_071134814.1 or WP_071134999.1.
- ATP + D-Glucose 1-phosphate + H+ => ADPglucose + Diphosphate in the cytosol. Glucose-1-phosphate adenylyltransferase (EC 2.7.7.27), no gene assigned.
- ADPglucose => ADP + Glycogen + H+ in the cytosol. Glycogen synthase (ADPGlc) (EC 2.4.1.21), encoded by WP_071134984.1.